Organism: Gordonia malaquae NBRC 108250. Proteins placed by automatic annotation (unreviewed entries).

Sub-pathway: L-seryl-tRNA(Sec) from L-serine and tRNA(Sec)
Step 1 of 1: serine--tRNA ligase (EC 6.1.1.11). Genes: serS (GM1_008_00220, M3UIK1)
  tRNA(Ser) + L-serine + ATP = L-seryl-tRNA(Ser) + AMP + diphosphate + H(+) [RHEA:12292]
  tRNA(Sec) + L-serine + ATP = L-seryl-tRNA(Sec) + AMP + diphosphate + H(+) [RHEA:42580]

Pathway: selenocysteinyl-tRNA(Sec) biosynthesis (aminoacyl-trna biosynthesis) in Gordonia malaquae NBRC 108250.
